7,8-dihydroneopterin triphosphate biosynthesis in Strigamia maritima

Class: Cofactor biosynthesis. Proteins placed by automatic annotation (unreviewed entries).

Sub-pathway: 7,8-dihydroneopterin triphosphate from GTP
Step 1 of 1: GTP cyclohydrolase I (EC 3.5.4.16). Genes: SMAR009077 (T1J613)
  GTP + H2O = 7,8-dihydroneopterin 3'-triphosphate + formate + H(+) [RHEA:17473]
